Chromatin organisation > nucleosome remodeling > other chromatin remodeling activities
Zea mays, MapMan bin assignment (MapMan store resource 537)

Identifier: 12.4.8
Parent bin: Chromatin organisation > nucleosome remodeling
Child terms with annotated genes: Chromatin organisation > nucleosome remodeling > other chromatin remodeling activities > Rad54-like group (2); Chromatin organisation > nucleosome remodeling > other chromatin remodeling activities > SSO1653-like group (6); Chromatin organisation > nucleosome remodeling > other chromatin remodeling activities > Rad5/16-like group (7); Chromatin organisation > nucleosome remodeling > other chromatin remodeling activities > SMARCAL1-like group (2); Chromatin organisation > nucleosome remodeling > other chromatin remodeling activities > chromatin remodeling factor (CYP71) (1)

Chromatin organisation > nucleosome remodeling > other chromatin remodeling activities > Rad54-like group (2):
- LOC100126928 (uncharacterized LOC100126928)
- LOC103627774 (DNA repair and recombination protein RAD54)

Chromatin organisation > nucleosome remodeling > other chromatin remodeling activities > SSO1653-like group (6):
LOC100502292, LOC100384583, LOC103633565, LOC103649923, Zm00001d042080, LOC103630794

Chromatin organisation > nucleosome remodeling > other chromatin remodeling activities > Rad5/16-like group (7):
LOC100383801 LOC103645381 LOC103633219 LOC103633493 LOC103636595 LOC103636241 LOC103642087

Chromatin organisation > nucleosome remodeling > other chromatin remodeling activities > SMARCAL1-like group (2):
- LOC100277497 (uncharacterized LOC100277497)
- LOC100501760 (chromatin remodeling factor18)

Chromatin organisation > nucleosome remodeling > other chromatin remodeling activities > chromatin remodeling factor (CYP71) (1):
- LOC100383118 (Putative peptidyl-prolyl cis-trans isomerase and WD40 repeat domain family protein)
